Target: STMN2
Organism: Homo sapiens
Evidence: text mining, prediction, high-throughput screens or automatic expansion of pathway diagrams; not curated as such by hand
Identifier: Q93045
Protein name: Stathmin-2

Text-mined or predicted regulation:
1. CDK2 (Cyclin-dependent kinase 2) acts on STMN2 [NetworKIN; PMID 17570479]
2. GSK3B (Glycogen synthase kinase-3 beta) acts on STMN2 [NetworKIN; PMID 17570479]
3. MAPK14 (Mitogen-activated protein kinase 14) acts on STMN2 [NetworKIN; PMID 17570479]
4. PRKCB (Protein kinase C beta type) acts on STMN2 [NetworKIN; PMID 17570479]
5. EBF1 (Transcription factor COE1) induces transcription of STMN2 [ExTRI; PMID 15054865]
6. HNF4A (Hepatocyte nuclear factor 4-alpha) induces transcription of STMN2 [ExTRI; PMID 16712787]
7. JUN (Transcription factor Jun) induces transcription of STMN2 [ExTRI; PMID 20498046]
8. Transcription factors without a cited paper, each regulates transcription of STMN2: CTCF, EGR1, ESR1, FOS, GATA3, MITF, STAT1, TAL1 [PAZAR, DoRothEA confidence D]
9. Phosphorylation at Ser62 by GSK3B [KEA; PMID 17570479]
10. Phosphorylation at Ser65 by CDK1 [KEA; PMID 17570479]; MAPK14 [KEA; PMID 17570479]
11. Phosphorylation at Ser73 by CDK2 [KEA; PMID 17570479]; MAPK14 [KEA; PMID 17570479]; PRKCB [KEA; PMID 17570479]